Organism: Oryza punctata
Source: OpunctataCyc enzyme list, placed on PMN pathways by enzyme name (computationally predicted pathway/genome database)

Reaction steps:
1. L-aspartate + IMP + GTP => adenylosuccinate + phosphate + GDP + 2 H+ (EC 6.3.4.4)
   enzyme: adenylosuccinate synthetase, encoded by OPUNC03G05240, OPUNC03G28040
2. adenylosuccinate => AMP + fumarate (EC 4.3.2.2)
   enzyme: adenylosuccinate lyase, encoded by OPUNC03G14540
3. ATP + AMP <=> 2 ADP (EC 2.7.4.3)
   enzyme: adenylate kinase, encoded by OPUNC08G08520, OPUNC11G09940, OPUNC03G02200, OPUNC12G06500, OPUNC04G26640, OPUNC07G10370, OPUNC08G00640, OPUNC08G01280
4. ADP + a reduced thioredoxin => dADP + an oxidized thioredoxin + H2O (EC 1.17.4.1)
5. ATP + dADP => ADP + dATP (EC 2.7.4.6)
   no enzyme is linked to this step in the database

Genes (10): PURA, OPUNC03G14540, OPUNC08G08520, OPUNC11G09940, OPUNC03G02200, OPUNC12G06500, OPUNC04G26640, OPUNC07G10370, OPUNC08G00640, OPUNC08G01280

The pathway described above is: superpathway of adenosine nucleotides de novo biosynthesis I

Identifier: PWY-7229
Pathway class: Purine Nucleotide De Novo Biosynthesis
Sub-pathways: adenosine ribonucleotides de novo biosynthesis
Linked pathways: L-aspartate -> L-aspartate biosynthesis; IMP -> Inosine-5'-phosphate Biosynthesis
Evidence in the reference record: computational

Summary (from the reference record of this pathway):
The first purine nucleotide that is synthesized de novo is IMP (IMP). IMP is converted to adenylo-succinate by the enzyme adenylosuccinate synthetase, and the latter is converted to the first adenosine nucleotide, AMP (AMP), by the action of adenylosuccinate lyase. AMP is phosphorylated to ADP and subsequently to ATP. While the first phosphorylation is catalyzed by the dedicated enzyme adenylate kinase, reactions that convert ADP to ATP are numerous and found in multiple pathways, including fueling pathways such as anaerobic respiration, TCA-aerobic respiration, fermentation, and glycolysis. However, a major source for this conversion is the ATP synthase complex, which is membrane bound and utilizes the proton gradient across membranes to phosphorylate ADP. This is the reaction depicted in this pathway. ADP can also be converted to the deoxy form dADP (dADP) by the enzyme nucleoside diphosphate reductase. Once formed, dADP can be phosphorylated into the DNA building block dATP by the broad substrate range enzyme nucleoside diphosphate kinase. In bacterial systems genetic studies indicate that the majority of de novo purine biosynthetic genes are unlinked but may act as a single unit of regulation controlled by the `purR' repressor protein [PMID 2404765].
